Phospholipid metabolism in Roseicella aquatilis

Class: Lipid metabolism. Proteins placed by automatic annotation (unreviewed entries).

Member: acyl phosphate:glycerol-3-phosphate acyltransferase (EC 2.3.1.275). Genes: plsY (EXY23_12690, A0A4R4DNF8)
  an acyl phosphate + sn-glycerol 3-phosphate = a 1-acyl-sn-glycero-3-phosphate + phosphate [RHEA:34075]
Member: phosphate acyltransferase (EC 2.3.1.274). Genes: plsX (EXY23_17120, A0A4R4DB66)
  a fatty acyl-[ACP] + phosphate = an acyl phosphate + holo-[ACP] [RHEA:42292]
